GMP biosynthesis via salvage pathway in Pantoea cypripedii

Class: Purine metabolism. Proteins placed by automatic annotation (unreviewed entries).

Sub-pathway: GMP from guanine
Step 1 of 1: hypoxanthine phosphoribosyltransferase (EC 2.4.2.8); xanthine phosphoribosyltransferase (EC 2.4.2.22). Genes: gpt (HA50_04225, A0A1X1ES19)
  IMP + diphosphate = hypoxanthine + 5-phospho-alpha-D-ribose 1-diphosphate [RHEA:17973]
  GMP + diphosphate = guanine + 5-phospho-alpha-D-ribose 1-diphosphate [RHEA:25424]
  XMP + diphosphate = xanthine + 5-phospho-alpha-D-ribose 1-diphosphate [RHEA:10800]

Not placed at a step:
Member: inosine kinase (EC 2.7.1.73). Genes: gsk (HA50_04925, A0A1X1ERU7)
  guanosine + ATP = GMP + ADP + H(+) [RHEA:27710]
  inosine + ATP = IMP + ADP + H(+) [RHEA:21140]
